AGORA2 Pseudomonas fluorescens Pf 5: Citric acid cycle
Organism: Pseudomonas fluorescens Pf 5
22 reactions and 29 genes.
Reactions are grouped by the subsystem they have in other AGORA2 strains.

reaction | equation | compartment | EC | gene rule | PMID
ACONTa: aconitase (half-reaction A, Citrate hydro-lyase) | Citrate <-> cis-Aconitate + H2O | cytoplasm | 4.2.1.3 | PFL_RS13295 or (PFL_RS13295 and PFL_RS09725) | -
ACONTb: aconitase (half-reaction B, Isocitrate hydro-lyase) | cis-Aconitate + H2O <-> Isocitrate | cytoplasm | 4.2.1.3 | PFL_RS13295 or (PFL_RS09725 and PFL_RS13295) | -
ICDHy: Isocitrate Dehydrogenase (NADP) | Isocitrate + NADP+ -> 2-Oxoglutarate + CO2 + NADPH | cytoplasm | 1.1.1.42 | 220664.5.3983_7.peg or 220664.5.3984_10.peg or 220664.5.3984_10.peg | -
r0163c: 2-oxoglutarate dehydrogenase | 2-Oxoglutarate + H+ + Thiamine diphosphate -> 3-Carboxy-1-hydroxypropyl-ThPP + CO2 | cytoplasm | 1.2.4.2 | 220664.5.1757_11.peg or 220664.5.1758_12.peg or 220664.5.1759_13.peg | -
3CARLPDH: 3-Carboxy-1-hydroxypropyl-ThPP:lipoamide | 3-Carboxy-1-hydroxypropyl-ThPP + lipoamide <-> S-Succinyldihydrolipoamide + Thiamine diphosphate | cytoplasm | 1.2.4.2 | 220664.5.1757_11.peg or 220664.5.1758_12.peg or 220664.5.1759_13.peg | -
ICL: Isocitrate lyase | Isocitrate -> glyoxylate + Succinate | cytoplasm | 4.1.3.1 | 220664.5.3993_41.peg | -
SUCD1i: succinate dehydrogenase | FAD + Succinate -> FADH2 + Fumarate | cytoplasm | - | PFL_RS08635 or PFL_RS08640 or (PFL_RS08645 and unknown gene and PFL_RS08650) | -
FRD2: fumarate reductase | Fumarate + Menaquinol 8 -> Menaquinone 8 + Succinate | cytoplasm | 1.3.99.1 | 220664.5.1755_22.peg | -
MDH3: Malate dehydrogenase (menaquinone 8 as acceptor) | L-malate + Menaquinone 8 -> Menaquinol 8 + Oxaloacetate | cytoplasm | 1.1.5.4 | 220664.5.2470_40.peg or 220664.5.5246_40.peg | -
MDH: Malate Dehydrogenase | L-malate + NAD+ <-> H+ + NADH + Oxaloacetate | cytoplasm | 1.1.1.299, 1.1.1.37 | 220664.5.3625_38.peg | -
OAASr: Oxaloacetate synthase, reversible | Citrate + CoA + H+ <-> Acetyl-CoA + H2O + Oxaloacetate | cytoplasm | 2.3.3.1, 2.3.3.3, 4.1.3.7 | 220664.5.1752.peg | -
PPCK: phosphoenolpyruvate carboxykinase | ATP + Oxaloacetate -> ADP + CO2 + Phosphoenolpyruvate | cytoplasm | 4.1.1.49 | PFL_RS01460 | -
SUCDimq: succinate dehydrogenase (irreversible) (menaquinone8) | Menaquinone 8 + Succinate -> Fumarate + Menaquinol 8 | cytoplasm | - | 220664.5.1753_29.peg or 220664.5.1754_33.peg or 220664.5.1756_28.peg | -
FRD3: fumarate reductase | 2-Demethylmenaquinol 8 + Fumarate -> 2-Demethylmenaquinone 8 + Succinate | cytoplasm | 1.3.99.1 | 220664.5.1755_22.peg | -
SUCDi: succinate dehydrogenase (irreversible) | Ubiquinone-8 + Succinate -> Fumarate + Ubiquinol-8 | cytoplasm | 1.3.5.2 | 220664.5.1753_29.peg or 220664.5.1754_33.peg or 220664.5.1756_28.peg | -
FRD7: fumarate reductase | Fumarate + Ubiquinol-8 -> Ubiquinone-8 + Succinate | cytoplasm | 1.3.99.1 | - | -
SUCOAS: succinyl-CoA synthetase (ADP-forming) | ATP + CoA + Succinate <-> ADP + phosphate + Succinyl-CoA | cytoplasm | 6.2.1.5 | 220664.5.1760_21.peg or 220664.5.1761_20.peg | -
r0556ci: succinyl-CoA:enzyme N6-(dihydrolipoyl)lysine S-succinyltransferase, irreversible | dihydrolipoamide + Succinyl-CoA -> S-Succinyldihydrolipoamide + CoA | cytoplasm | - | 220664.5.1757_11.peg or 220664.5.1758_12.peg or 220664.5.1759_13.peg | -
FUM: Fumarase | Fumarate + H2O <-> L-malate | cytoplasm | 4.2.1.2 | 220664.5.2169_36.peg or 220664.5.4433_36.peg or 220664.5.4913_34.peg or 220664.5.929_36.peg | -
MALFADOi: (S)-Malate:FAD oxidoreductase, irreversible | FAD + L-malate -> FADH2 + Oxaloacetate | cytoplasm | - | PFL_RS26080 or PFL_RS12245 | -
MDH2: Malate dehydrogenase (ubiquinone 8 as acceptor) | L-malate + Ubiquinone-8 -> Oxaloacetate + Ubiquinol-8 | cytoplasm | 1.1.5.4 | 220664.5.2470_40.peg or 220664.5.5246_40.peg | -
SUCD4: succinate dehyrdogenase | FADH2 + Ubiquinone-8 <-> FAD + Ubiquinol-8 | cytoplasm | 1.3.99.1 | (PFL_RS08650 and PFL_RS08645) or PFL_RS08635 or PFL_RS08640 | -

Genes: 220664.5.1757_11.peg, 220664.5.1758_12.peg, 220664.5.1759_13.peg, PFL_RS13295, PFL_RS09725, 220664.5.1755_22.peg, 220664.5.2169_36.peg, 220664.5.4433_36.peg, 220664.5.4913_34.peg, 220664.5.929_36.peg, 220664.5.3983_7.peg, 220664.5.3984_10.peg, 220664.5.3993_41.peg, PFL_RS26080, PFL_RS12245, 220664.5.3625_38.peg, 220664.5.2470_40.peg, 220664.5.5246_40.peg, 220664.5.1752.peg, PFL_RS01460, PFL_RS08635, PFL_RS08640, PFL_RS08645, PFL_RS08650, 220664.5.1753_29.peg, 220664.5.1754_33.peg, 220664.5.1756_28.peg, 220664.5.1760_21.peg, 220664.5.1761_20.peg